A KEGG organism pathway
Organism: Diaphorobacter aerolatus (Prokaryotes > Bacteria > Betaproteobacteria > Diaphorobacter)
Derived from the reference map by orthology, which does not show that the pathway is active here.

[Reactions]
* 1-Hydroxymethylnaphthalene => 1-Naphthaldehyde. 1-Hydroxymethylnaphthalene + NAD+ <=> 1-Naphthaldehyde + NADH + H+ (R06917, EC 1.1.1.1). Catalysed by S-(hydroxymethyl)glutathione dehydrogenase / alcohol dehydrogenase: H9K75_05155; alcohol dehydrogenase, propanol-preferring: adhP (H9K75_21195).
* (2-Naphthyl)methanol => 2-Naphthaldehyde. (2-Naphthyl)methanol + NAD+ <=> 2-Naphthaldehyde + NADH + H+ (R06927, EC 1.1.1.1). Catalysed by S-(hydroxymethyl)glutathione dehydrogenase / alcohol dehydrogenase: H9K75_05155; alcohol dehydrogenase, propanol-preferring: adhP.

Name of this pathway: Naphthalene degradation - Diaphorobacter aerolatus
KEGG pathway daer00626
Class: Metabolism > Xenobiotics biodegradation and metabolism
